# RNA degradation - Burkholderia vietnamiensis G4
KEGG pathway bvi03018
Organism: Burkholderia vietnamiensis G4 (Prokaryotes > Bacteria > Betaproteobacteria > Burkholderia)
Derived from the reference map by orthology, which does not show that the pathway is active here.
Class: Genetic Information Processing > Folding, sorting and degradation

[Genes]
- Bcep1808_0562: NUDIX hydrolase [K08311; EC 3.6.1.-]
- Bcep1808_1030: RNAse E [K08300; EC 3.1.26.12]
- Bcep1808_2186: enolase [K01689; EC 4.2.1.11]
- Bcep1808_2338: 3' exoribonuclease [K00962; EC 2.7.7.8]
- Bcep1808_2782: DEAD/DEAH box helicase domain protein [K11927; EC 5.6.2.7]
- Bcep1808_2405: DEAD/DEAH box helicase domain protein [K11927; EC 5.6.2.7]
- Bcep1808_3820: DEAD/DEAH box helicase domain protein [K11927; EC 5.6.2.7]
- Bcep1808_1510: RNAse R [K12573; EC 3.1.13.1]
- Bcep1808_0324: ATP-dependent DNA helicase RecQ [K03654; EC 5.6.2.4]
- Bcep1808_1756: transcription termination factor Rho [K03628]
- Bcep1808_0712: chaperone protein DnaK [K04043]
- Bcep1808_0794: chaperonin GroEL [K04077; EC 5.6.1.7]
- Bcep1808_5184: chaperonin GroEL [K04077; EC 5.6.1.7]
- Bcep1808_1734: RNA-binding protein Hfq [K03666]
- Bcep1808_1497: RNA chaperone Hfq [K03666]
- Bcep1808_1260: Polyphosphate kinase [K00937; EC 2.7.4.1]
- Bcep1808_4748: protein of unknown function DUF344 [K22468; EC 2.7.4.34]
- Bcep1808_7286: protein of unknown function DUF344 [K22468; EC 2.7.4.34]
- Bcep1808_0718: poly(A) polymerase [K00970; EC 2.7.7.19]
